Dimethylallyl diphosphate biosynthesis in Poecilia latipinna

Class: Isoprenoid biosynthesis. Proteins placed by automatic annotation (unreviewed entries).

Sub-pathway: dimethylallyl diphosphate from isopentenyl diphosphate
Step 1 of 1: isopentenyl-diphosphate Delta-isomerase (EC 5.3.3.2). Genes: ENSPLAG00000009046.1 (A0A3B3VEY2)
  isopentenyl diphosphate = dimethylallyl diphosphate [RHEA:23284]
